One subsystem of panAsp_v1 (panAsp-GEM), a genome-scale metabolic model of Aspergillus oryzae: 10 reactions and 7 genes.

reaction | equation | compartment | EC | gene rule | PMID
Chorismate pyruvate lyase | chorismate => 4-hydroxybenzoate + pyruvate | cytoplasm | 4.1.3.- | - | -
4-hydroxybenzoate octaprenyltransferase | 4-hydroxybenzoate + octaprenyl diphosphate => 4-hydroxy-3-octaprenylbenzoate + diphosphate | cytoplasm | 2.5.1.- | AO090023001001 | -
3-octaprenyl-4-hydroxybenzoate carboxy-lyase | 4-hydroxy-3-octaprenylbenzoate => 2-octaprenylphenol + CO2 | cytoplasm | 4.1.1.- | AO090003000423;AO090001000094 or AO090003000424 or AO090001000093 | -
2-octaprenylphenol hydroxylase | 2-octaprenylphenol + oxygen => 6-hydroxy-2-octaprenylphenol | cytoplasm | 1.13.14.- | - | -
3-demethylubiquinone-9 3-O-methyltransferase | 6-hydroxy-2-octaprenylphenol + S-adenosyl-L-methionine => 6-methoxy-2-octaprenylphenol + S-adenosyl-L-homocysteine | cytoplasm | 2.1.1.64 | - | -
P-hydroxybenzoate hydroxylase | 4-hydroxybenzoate + NADPH + oxygen => H2O + 3,4-dihydroxybenzoate + NADP(+) | cytoplasm | 1.14.13.2 | - | -
2-octaprenyl-6-methoxyphenol hydroxylase | 6-methoxy-2-octaprenylphenol + oxygen => 6-methoxy-2-octaprenyl-1,4-benzoquinone | mitochondrion | 1.14.13.- | AO090009000294 | -
Ubiquinone biosynthesis methlytransferase | 6-methoxy-2-octaprenyl-1,4-benzoquinone + S-adenosyl-L-methionine => 3-methyl-6-methoxy-2-octaprenyl-1,4-benzoquinone + S-adenosyl-L-homocysteine | mitochondrion | 2.1.1.- | AO090001000560;AO090001000558;AO090001000559 | -
2-octaprenyl-3-methyl-6-methoxy-1,4-benzoquinone hydroxylase | 3-methyl-6-methoxy-2-octaprenyl-1,4-benzoquinone + oxygen => 3-demethylubiquinone-8 | mitochondrion | 1.14.13.- | AO090011000456 | -
3-demethylubiquinone-9 3-O-methyltransferase | 3-demethylubiquinone-8 + S-adenosyl-L-methionine => ubiquinone + S-adenosyl-L-homocysteine | mitochondrion | 2.1.1.64 | - | -

Genes: AO090023001001, AO090003000423;AO090001000094, AO090003000424, AO090001000093, AO090009000294, AO090001000560;AO090001000558;AO090001000559, AO090011000456

Subsystem: Ubiquinone biosynthesis